CST2
Organism: Homo sapiens
Evidence: text mining, prediction, high-throughput screens or automatic expansion of pathway diagrams; not curated as such by hand
Identifier: P09228
Protein name: Cystatin-SA

Text-mined or predicted regulation:
1. Transcription factors without a cited paper, each regulates transcription of CST2: CTCF, FOXA1 [PAZAR, DoRothEA confidence D]

Intercellular roles and location: ecm, ecm regulator, extracellular, intracellular, secreted, secreted peptidase inhibitor